# Protein biosynthesis > organelle machinery > mitochondrial ribosome biogenesis > small ribosomal subunit proteome > component uS17m

Organism: Zea mays
Source: MapMan bin assignment (MapMan store resource 537)

Genes assigned to this bin (2):
- LOC100283761 (30S ribosomal protein S17-like)
- LOC100194399 (30S ribosomal protein S17, chloroplastic)

Identifier: 17.6.1.3.16
Parent bin: Protein biosynthesis > organelle machinery > mitochondrial ribosome biogenesis > small ribosomal subunit proteome
